Beta-carotene biosynthesis in Coniochaeta ligniaria NRRL 30616

Class: Carotenoid biosynthesis. Proteins placed by automatic annotation (unreviewed entries).

Member: lycopene beta-cyclase (EC 5.5.1.19); 15-cis-phytoene synthase (EC 2.5.1.32). Genes: CONLIGDRAFT_574409 (A0A1J7JM97)
  all-trans-lycopene = gamma-carotene [RHEA:32219]
  gamma-carotene = all-trans-beta-carotene [RHEA:32239]
  2 (2E,6E,10E)-geranylgeranyl diphosphate = 15-cis-phytoene + 2 diphosphate [RHEA:34475]
